# Zpz_sc00888.1.g00090.1.sm.mk targets (part 2 of 8)

Organism: Zoysia pacifica
Source: PlantRegMap
Method: promoter motif matches that lie in conserved elements or pass the FunTFBS conservation filter

Targets with a functional binding site (FunTFBS), continued:
Zpz_sc02257.1.g00050.1.sm.mk, Zpz_sc02258.1.g00120.1.sm.mkhc, Zpz_sc02259.1.g00090.1.sm.mkhc, Zpz_sc02259.1.g00100.1.sm.mk, Zpz_sc02277.1.g00030.1.sm.mk, Zpz_sc02281.1.g00010.1.es.mkhc, Zpz_sc02281.1.g00080.1.sm.mk, Zpz_sc02281.1.g00090.1.sm.mkhc, Zpz_sc02284.1.g00010.1.sm.mkhc, Zpz_sc02285.1.g00020.1.sm.mkhc, Zpz_sc02290.1.g00020.1.sm.mkhc, Zpz_sc02290.1.g00040.1.sm.mk, Zpz_sc02291.1.g00080.1.am.mkhc, Zpz_sc02294.1.g00020.1.am.mk, Zpz_sc02300.1.g00030.1.es.mkhc, Zpz_sc02301.1.g00020.1.sm.mkhc, Zpz_sc02312.1.g00100.1.am.mk, Zpz_sc02319.1.g00110.1.sm.mk, Zpz_sc02319.1.g00120.1.sm.mk, Zpz_sc02321.1.g00020.1.sm.mkhc, Zpz_sc02349.1.g00140.1.sm.mk, Zpz_sc02352.1.g00080.1.sm.mkhc, Zpz_sc02370.1.g00090.1.am.mk, Zpz_sc02370.1.g00130.1.am.mk, Zpz_sc02373.1.g00030.1.sm.mkhc,
Zpz_sc02373.1.g00090.1.sm.mk, Zpz_sc02378.1.g00080.1.am.mk, Zpz_sc02389.1.g00090.1.sm.mkhc, Zpz_sc02392.1.g00020.1.sm.mk, Zpz_sc02395.1.g00140.1.am.mkhc, Zpz_sc02400.1.g00080.1.sm.mk, Zpz_sc02400.1.g00090.1.sm.mk, Zpz_sc02412.1.g00010.1.am.mk, Zpz_sc02426.1.g00010.1.es.mkhc, Zpz_sc02427.1.g00080.1.sm.mkhc, Zpz_sc02429.1.g00010.1.sm.mkhc, Zpz_sc02429.1.g00040.1.sm.mk, Zpz_sc02430.1.g00020.1.sm.mkhc, Zpz_sc02438.1.g00020.1.sm.mk, Zpz_sc02440.1.g00010.1.sm.mk, Zpz_sc02440.1.g00020.1.am.mk, Zpz_sc02444.1.g00020.1.sm.mkhc, Zpz_sc02446.1.g00080.1.sm.mkhc, Zpz_sc02452.1.g00040.1.sm.mkhc, Zpz_sc02464.1.g00060.1.sm.mk, Zpz_sc02473.1.g00040.1.sm.mkhc, Zpz_sc02481.1.g00120.1.sm.mk, Zpz_sc02483.1.g00010.1.am.mk, Zpz_sc02517.1.g00050.1.sm.mk, Zpz_sc02557.1.g00030.1.sm.mkhc,
Zpz_sc02560.1.g00040.1.sm.mkhc, Zpz_sc02561.1.g00070.1.sm.mkhc, Zpz_sc02573.1.g00010.1.am.mk, Zpz_sc02577.1.g00060.1.sm.mk, Zpz_sc02577.1.g00070.1.sm.mkhc, Zpz_sc02593.1.g00120.1.am.mk, Zpz_sc02593.1.g00130.1.sm.mk, Zpz_sc02607.1.g00050.1.sm.mkhc, Zpz_sc02613.1.g00050.1.am.mk, Zpz_sc02613.1.g00060.1.sm.mkhc, Zpz_sc02620.1.g00030.1.sm.mkhc, Zpz_sc02669.1.g00010.1.am.mk, Zpz_sc02670.1.g00050.1.sm.mkhc, Zpz_sc02680.1.g00110.1.am.mk, Zpz_sc02686.1.g00020.1.am.mkhc, Zpz_sc02688.1.g00110.1.am.mk, Zpz_sc02702.1.g00040.1.sm.mkhc, Zpz_sc02703.1.g00040.1.sm.mk, Zpz_sc02717.1.g00020.1.sm.mkhc, Zpz_sc02719.1.g00050.1.am.mk, Zpz_sc02722.1.g00090.1.am.mk, Zpz_sc02731.1.g00050.1.sm.mkhc, Zpz_sc02732.1.g00040.1.sm.mkhc, Zpz_sc02735.1.g00030.1.sm.mk, Zpz_sc02761.1.g00030.1.sm.mkhc,
Zpz_sc02775.1.g00020.1.sm.mk, Zpz_sc02782.1.g00010.1.am.mk, Zpz_sc02788.1.g00060.1.am.mk, Zpz_sc02791.1.g00010.1.am.mk, Zpz_sc02791.1.g00020.1.sm.mk, Zpz_sc02802.1.g00010.1.sm.mk, Zpz_sc02825.1.g00030.1.sm.mkhc, Zpz_sc02839.1.g00090.1.sm.mk, Zpz_sc02839.1.g00100.1.es.mkhc, Zpz_sc02842.1.g00010.1.sm.mkhc, Zpz_sc02848.1.g00020.1.sm.mkhc, Zpz_sc02870.1.g00100.1.sm.mk, Zpz_sc02880.1.g00020.1.am.mk, Zpz_sc02914.1.g00050.1.am.mkhc, Zpz_sc02916.1.g00020.1.am.mk, Zpz_sc02917.1.g00040.1.am.mkhc, Zpz_sc02927.1.g00040.1.sm.mkhc, Zpz_sc02929.1.g00010.1.sm.mkhc, Zpz_sc02931.1.g00030.1.sm.mk, Zpz_sc02941.1.g00050.1.sm.mk, Zpz_sc02943.1.g00130.1.am.mk, Zpz_sc02953.1.g00040.1.sm.mkhc, Zpz_sc02958.1.g00080.1.sm.mk, Zpz_sc02967.1.g00060.1.am.mk, Zpz_sc02967.1.g00070.1.am.mk,
Zpz_sc02968.1.g00070.1.sm.mkhc, Zpz_sc02977.1.g00010.1.sm.mkhc, Zpz_sc02977.1.g00040.1.sm.mkhc, Zpz_sc03030.1.g00020.1.am.mk, Zpz_sc03030.1.g00050.1.sm.mkhc, Zpz_sc03061.1.g00010.1.sm.mkhc, Zpz_sc03067.1.g00080.1.sm.mk, Zpz_sc03074.1.g00090.1.sm.mkhc, Zpz_sc03080.1.g00120.1.sm.mkhc, Zpz_sc03089.1.g00040.1.am.mk, Zpz_sc03113.1.g00010.1.sm.mkhc, Zpz_sc03117.1.g00010.1.sm.mk, Zpz_sc03123.1.g00010.1.am.mk, Zpz_sc03132.1.g00040.1.sm.mkhc, Zpz_sc03135.1.g00060.1.am.mkhc, Zpz_sc03148.1.g00040.1.am.mk, Zpz_sc03150.1.g00040.1.sm.mkhc, Zpz_sc03152.1.g00040.1.sm.mkhc, Zpz_sc03155.1.g00020.1.sm.mk, Zpz_sc03168.1.g00020.1.am.mk, Zpz_sc03178.1.g00070.1.am.mkhc, Zpz_sc03182.1.g00020.1.am.mkhc, Zpz_sc03185.1.g00020.1.es.mkhc, Zpz_sc03185.1.g00030.1.sm.mkhc, Zpz_sc03187.1.g00010.1.sm.mkhc,
Zpz_sc03187.1.g00040.1.sm.mk, Zpz_sc03229.1.g00080.1.am.mkhc, Zpz_sc03269.1.g00060.1.sm.mk, Zpz_sc03278.1.g00060.1.sm.mk, Zpz_sc03281.1.g00020.1.am.mk, Zpz_sc03315.1.g00070.1.am.mk, Zpz_sc03326.1.g00030.1.sm.mkhc, Zpz_sc03328.1.g00020.1.am.mk, Zpz_sc03330.1.g00060.1.sm.mkhc, Zpz_sc03364.1.g00010.1.sm.mkhc, Zpz_sc03371.1.g00050.1.sm.mkhc, Zpz_sc03383.1.g00030.1.sm.mkhc, Zpz_sc03383.1.g00040.1.am.mkhc, Zpz_sc03383.1.g00050.1.sm.mk, Zpz_sc03388.1.g00050.1.sm.mkhc, Zpz_sc03404.1.g00020.1.am.mk, Zpz_sc03407.1.g00060.1.sm.mk, Zpz_sc03417.1.g00010.1.am.mkhc, Zpz_sc03453.1.g00020.1.sm.mkhc, Zpz_sc03488.1.g00020.1.sm.mk, Zpz_sc03526.1.g00060.1.am.mk, Zpz_sc03539.1.g00060.1.am.mkhc, Zpz_sc03546.1.g00010.1.sm.mkhc, Zpz_sc03555.1.g00080.1.sm.mk, Zpz_sc03571.1.g00010.1.sm.mk,
Zpz_sc03576.1.g00020.1.sm.mkhc, Zpz_sc03576.1.g00030.1.sm.mkhc, Zpz_sc03590.1.g00060.1.sm.mkhc, Zpz_sc03590.1.g00070.1.sm.mkhc, Zpz_sc03603.1.g00040.1.sm.mk, Zpz_sc03612.1.g00050.1.sm.mk, Zpz_sc03628.1.g00020.1.sm.mkhc, Zpz_sc03628.1.g00040.1.am.mk, Zpz_sc03678.1.g00020.1.sm.mkhc, Zpz_sc03683.1.g00040.1.sm.mkhc, Zpz_sc03690.1.g00020.1.sm.mkhc, Zpz_sc03696.1.g00030.1.sm.mk, Zpz_sc03703.1.g00030.1.sm.mkhc, Zpz_sc03711.1.g00060.1.sm.mk, Zpz_sc03745.1.g00010.1.am.mkhc, Zpz_sc03772.1.g00010.1.am.mk, Zpz_sc03779.1.g00040.1.sm.mkhc, Zpz_sc03818.1.g00010.1.am.mk, Zpz_sc03818.1.g00020.1.sm.mkhc, Zpz_sc03867.1.g00040.1.sm.mkhc, Zpz_sc03930.1.g00030.1.am.mk, Zpz_sc03941.1.g00020.1.sm.mk, Zpz_sc03950.1.g00010.1.sm.mk, Zpz_sc03950.1.g00020.1.sm.mkhc, Zpz_sc03957.1.g00020.1.am.mk,
Zpz_sc03962.1.g00010.1.sm.mkhc, Zpz_sc03977.1.g00020.1.sm.mkhc, Zpz_sc03994.1.g00050.1.sm.mkhc, Zpz_sc04009.1.g00020.1.sm.mk, Zpz_sc04016.1.g00050.1.sm.mkhc, Zpz_sc04050.1.g00050.1.sm.mkhc, Zpz_sc04062.1.g00020.1.sm.mkhc, Zpz_sc04108.1.g00010.1.am.mk, Zpz_sc04120.1.g00030.1.am.mkhc, Zpz_sc04129.1.g00030.1.sm.mk, Zpz_sc04161.1.g00020.1.sm.mkhc, Zpz_sc04168.1.g00010.1.sm.mkhc, Zpz_sc04224.1.g00030.1.sm.mk, Zpz_sc04248.1.g00030.1.sm.mk, Zpz_sc04278.1.g00010.1.sm.mkhc, Zpz_sc04281.1.g00030.1.am.mk, Zpz_sc04284.1.g00030.1.sm.mkhc, Zpz_sc04307.1.g00020.1.am.mk, Zpz_sc04311.1.g00080.1.sm.mkhc, Zpz_sc04315.1.g00010.1.sm.mkhc, Zpz_sc04344.1.g00020.1.sm.mkhc, Zpz_sc04388.1.g00010.1.sm.mkhc, Zpz_sc04412.1.g00040.1.sm.mk, Zpz_sc04481.1.g00040.1.sm.mkhc, Zpz_sc04484.1.g00010.1.sm.mkhc,
Zpz_sc04493.1.g00030.1.sm.mk, Zpz_sc04511.1.g00040.1.sm.mkhc, Zpz_sc04530.1.g00020.1.sm.mkhc, Zpz_sc04531.1.g00010.1.sm.mk, Zpz_sc04557.1.g00020.1.sm.mkhc, Zpz_sc04560.1.g00040.1.am.mk, Zpz_sc04566.1.g00030.1.sm.mkhc, Zpz_sc04589.1.g00020.1.am.mk, Zpz_sc04589.1.g00030.1.am.mk, Zpz_sc04606.1.g00030.1.am.mk, Zpz_sc04621.1.g00020.1.sm.mkhc, Zpz_sc04623.1.g00020.1.am.mk, Zpz_sc04785.1.g00010.1.sm.mkhc, Zpz_sc04796.1.g00030.1.sm.mkhc, Zpz_sc04796.1.g00040.1.am.mk, Zpz_sc04810.1.g00020.1.am.mk, Zpz_sc04860.1.g00020.1.sm.mkhc, Zpz_sc04875.1.g00020.1.sm.mkhc, Zpz_sc05126.1.g00030.1.sm.mkhc, Zpz_sc05183.1.g00010.1.am.mk, Zpz_sc05189.1.g00010.1.sm.mkhc

Targets with a motif in a conserved element (6196):
Zpz_sc00445.1.g00250.1.sm.mk Zpz_sc00770.1.g00060.1.am.mk Zpz_sc00121.1.g00020.1.sm.mkhc Zpz_sc00208.1.g00130.1.sm.mk Zpz_sc00919.1.g00090.1.am.mk Zpz_sc00079.1.g00330.1.sm.mkhc Zpz_sc02372.1.g00020.1.am.mk Zpz_sc00016.1.g00940.1.sm.mkhc Zpz_sc02013.1.g00080.1.sm.mk Zpz_sc00027.1.g00420.1.am.mk Zpz_sc04158.1.g00050.1.am.mk Zpz_sc00313.1.g00220.1.sm.mkhc Zpz_sc02317.1.g00140.1.am.mk Zpz_sc01083.1.g00150.1.am.mk Zpz_sc01304.1.g00010.1.am.mk Zpz_sc00017.1.g00440.1.am.mkhc Zpz_sc00580.1.g00060.1.sm.mkhc Zpz_sc00617.1.g00030.1.am.mk Zpz_sc00441.1.g00180.1.sm.mkhc Zpz_sc00560.1.g00140.1.am.mk Zpz_sc01454.1.g00260.1.sm.mk Zpz_sc01033.1.g00120.1.sm.mk Zpz_sc01602.1.g00090.1.sm.mkhc Zpz_sc01603.1.g00070.1.am.mk Zpz_sc02159.1.g00130.1.sm.mkhc
Zpz_sc02391.1.g00100.1.sm.mkhc Zpz_sc03306.1.g00010.1.sm.mkhc Zpz_sc02679.1.g00050.1.am.mk Zpz_sc02625.1.g00050.1.sm.mkhc Zpz_sc00103.1.g00160.1.sm.mkhc Zpz_sc00152.1.g00270.1.sm.mkhc Zpz_sc00895.1.g00080.1.sm.mkhc Zpz_sc00339.1.g00350.1.am.mk Zpz_sc00214.1.g00080.1.am.mk Zpz_sc00915.1.g00070.1.sm.mkhc Zpz_sc01919.1.g00070.1.sm.mkhc Zpz_sc00113.1.g00510.1.sm.mkhc Zpz_sc02226.1.g00010.1.am.mk Zpz_sc00254.1.g00170.1.sm.mkhc Zpz_sc02783.1.g00020.1.am.mk Zpz_sc01124.1.g00040.1.sm.mk Zpz_sc00903.1.g00010.1.am.mk Zpz_sc01051.1.g00040.1.sm.mk Zpz_sc00491.1.g00300.1.sm.mkhc Zpz_sc00007.1.g00390.1.am.mk Zpz_sc00466.1.g00280.1.am.mk Zpz_sc00062.1.g00090.1.am.mk Zpz_sc00017.1.g00090.1.am.mk Zpz_sc02421.1.g00070.1.am.mk Zpz_sc00074.1.g00400.1.sm.mkhc
Zpz_sc00121.1.g00390.1.am.mkhc Zpz_sc03369.1.g00060.1.am.mk Zpz_sc01597.1.g00030.1.sm.mk Zpz_sc00206.1.g00150.1.sm.mk Zpz_sc00969.1.g00060.1.sm.mk Zpz_sc01710.1.g00110.1.sm.mkhc Zpz_sc00857.1.g00300.1.sm.mkhc Zpz_sc02401.1.g00090.1.sm.mkhc Zpz_sc02106.1.g00120.1.sm.mkhc Zpz_sc00957.1.g00060.1.sm.mk Zpz_sc00111.1.g00440.1.sm.mkhc Zpz_sc00025.1.g00490.1.sm.mkhc Zpz_sc03540.1.g00040.1.am.mk Zpz_sc00232.1.g00550.1.am.mk Zpz_sc01970.1.g00100.1.am.mk Zpz_sc00020.1.g00590.1.am.mk Zpz_sc02866.1.g00010.1.am.mk Zpz_sc00725.1.g00280.1.sm.mkhc Zpz_sc00237.1.g00440.1.sm.mk Zpz_sc02016.1.g00180.1.sm.mkhc Zpz_sc01699.1.g00190.1.am.mk Zpz_sc00315.1.g00270.1.sm.mkhc Zpz_sc00595.1.g00200.1.sm.mkhc Zpz_sc03794.1.g00010.1.sm.mkhc Zpz_sc00039.1.g00320.1.am.mk
Zpz_sc00032.1.g00330.1.am.mk Zpz_sc02181.1.g00100.1.sm.mkhc Zpz_sc01294.1.g00020.1.sm.mk Zpz_sc02323.1.g00090.1.am.mk Zpz_sc00659.1.g00320.1.es.mkhc Zpz_sc00984.1.g00010.1.am.mk Zpz_sc01507.1.g00040.1.sm.mkhc Zpz_sc02131.1.g00080.1.sm.mk Zpz_sc00858.1.g00210.1.am.mkhc Zpz_sc02763.1.g00060.1.sm.mkhc Zpz_sc01568.1.g00020.1.am.mk Zpz_sc02009.1.g00110.1.sm.mkhc Zpz_sc01269.1.g00120.1.sm.mkhc Zpz_sc02890.1.g00050.1.sm.mk Zpz_sc00368.1.g00010.1.am.mk Zpz_sc03745.1.g00040.1.am.mk Zpz_sc00001.1.g00480.1.sm.mk Zpz_sc00026.1.g00500.1.am.mkhc Zpz_sc01789.1.g00090.1.sm.mkhc Zpz_sc00089.1.g00070.1.es.mkhc Zpz_sc00200.1.g00360.1.am.mk Zpz_sc00318.1.g00110.1.sm.mkhc Zpz_sc01228.1.g00180.1.sm.mk Zpz_sc01226.1.g00090.1.am.mkhc Zpz_sc00496.1.g00140.1.sm.mkhc
Zpz_sc00919.1.g00160.1.am.mk Zpz_sc00045.1.g00560.1.am.mk Zpz_sc01753.1.g00050.1.sm.mkhc Zpz_sc00336.1.g00010.1.am.mkhc Zpz_sc00645.1.g00150.1.am.mk Zpz_sc00391.1.g00350.1.sm.mkhc Zpz_sc04242.1.g00010.1.am.mk Zpz_sc01572.1.g00070.1.am.mk Zpz_sc00267.1.g00040.1.am.mk Zpz_sc04175.1.g00020.1.sm.mkhc Zpz_sc01185.1.g00160.1.am.mk Zpz_sc00304.1.g00440.1.am.mk Zpz_sc00912.1.g00240.1.sm.mkhc Zpz_sc03538.1.g00040.1.sm.mk Zpz_sc00104.1.g00290.1.sm.mkhc Zpz_sc00838.1.g00310.1.am.mk Zpz_sc01107.1.g00050.1.sm.mk Zpz_sc03244.1.g00070.1.am.mk Zpz_sc01258.1.g00170.1.sm.mkhc Zpz_sc03052.1.g00050.1.sm.mkhc Zpz_sc00480.1.g00260.1.sm.mkhc Zpz_sc03242.1.g00030.1.am.mk Zpz_sc00581.1.g00030.1.sm.mkhc Zpz_sc00036.1.g00200.1.am.mk Zpz_sc00269.1.g00140.1.sm.mkhc
Zpz_sc00221.1.g00270.1.sm.mkhc Zpz_sc00274.1.g00020.1.am.mk Zpz_sc01638.1.g00040.1.sm.mkhc Zpz_sc00927.1.g00070.1.am.mk Zpz_sc01833.1.g00020.1.sm.mkhc Zpz_sc02118.1.g00090.1.sm.mkhc Zpz_sc01107.1.g00040.1.sm.mkhc Zpz_sc00026.1.g00030.1.am.mk Zpz_sc00125.1.g00370.1.sm.mk Zpz_sc02133.1.g00100.1.sm.mkhc Zpz_sc00797.1.g00200.1.sm.mkhc Zpz_sc02306.1.g00080.1.sm.mkhc Zpz_sc00168.1.g00280.1.sm.mk Zpz_sc01430.1.g00090.1.am.mk Zpz_sc00018.1.g00390.1.sm.mkhc Zpz_sc02171.1.g00070.1.sm.mk Zpz_sc01113.1.g00060.1.am.mk Zpz_sc00406.1.g00250.1.sm.mk Zpz_sc00978.1.g00140.1.sm.mk Zpz_sc00620.1.g00070.1.am.mk Zpz_sc02842.1.g00080.1.es.mkhc Zpz_sc01029.1.g00140.1.sm.mkhc Zpz_sc00007.1.g01500.1.sm.mkhc Zpz_sc00188.1.g00280.1.sm.mk Zpz_sc00208.1.g00410.1.sm.mk
Zpz_sc00780.1.g00100.1.sm.mkhc Zpz_sc01375.1.g00020.1.sm.mkhc Zpz_sc02126.1.g00090.1.sm.mk Zpz_sc00125.1.g00350.1.sm.mkhc Zpz_sc00916.1.g00260.1.am.mkhc Zpz_sc00088.1.g00390.1.am.mkhc Zpz_sc01562.1.g00080.1.am.mk Zpz_sc00691.1.g00150.1.am.mk Zpz_sc00896.1.g00160.1.sm.mkhc Zpz_sc00124.1.g00170.1.sm.mk Zpz_sc00007.1.g01110.1.am.mk Zpz_sc00199.1.g00020.1.am.mk Zpz_sc00437.1.g00230.1.sm.mk Zpz_sc00031.1.g01190.1.sm.mk Zpz_sc00058.1.g00590.1.sm.mk Zpz_sc03608.1.g00040.1.sm.mkhc Zpz_sc03945.1.g00020.1.sm.mkhc Zpz_sc00314.1.g00150.1.am.mk Zpz_sc00015.1.g00700.1.am.mk Zpz_sc01913.1.g00070.1.am.mkhc Zpz_sc00053.1.g00560.1.sm.mkhc Zpz_sc00567.1.g00190.1.sm.mk Zpz_sc00327.1.g00070.1.sm.mkhc Zpz_sc01680.1.g00080.1.am.mk Zpz_sc00372.1.g00400.1.sm.mkhc
Zpz_sc03726.1.g00030.1.sm.mkhc Zpz_sc02159.1.g00090.1.sm.mkhc Zpz_sc00362.1.g00010.1.sm.mkhc Zpz_sc01531.1.g00140.1.sm.mkhc Zpz_sc01229.1.g00050.1.sm.mk Zpz_sc02317.1.g00030.1.sm.mk Zpz_sc01230.1.g00050.1.am.mk Zpz_sc04849.1.g00020.1.sm.mk Zpz_sc00647.1.g00010.1.sm.mkhc Zpz_sc00079.1.g00150.1.am.mk Zpz_sc03304.1.g00040.1.am.mk Zpz_sc00033.1.g00770.1.sm.mkhc Zpz_sc00699.1.g00200.1.sm.mkhc Zpz_sc01810.1.g00040.1.am.mk Zpz_sc00196.1.g00210.1.sm.mk Zpz_sc01417.1.g00060.1.am.mk Zpz_sc01296.1.g00110.1.sm.mkhc Zpz_sc00219.1.g00280.1.am.mk Zpz_sc02199.1.g00030.1.sm.mkhc Zpz_sc00403.1.g00100.1.sm.mk Zpz_sc03021.1.g00030.1.am.mkhc Zpz_sc00706.1.g00120.1.sm.mk Zpz_sc02161.1.g00020.1.am.mk Zpz_sc00316.1.g00360.1.am.mkhc Zpz_sc00725.1.g00270.1.am.mkhc
Zpz_sc00785.1.g00230.1.am.mk Zpz_sc00209.1.g00410.1.sm.mk Zpz_sc00707.1.g00060.1.sm.mkhc Zpz_sc00036.1.g00640.1.sm.mk Zpz_sc03960.1.g00010.1.sm.mkhc Zpz_sc00629.1.g00030.1.am.mk Zpz_sc00003.1.g01680.1.sm.mkhc Zpz_sc01713.1.g00100.1.am.mk Zpz_sc00111.1.g00230.1.am.mk Zpz_sc00374.1.g00310.1.sm.mkhc Zpz_sc03495.1.g00040.1.sm.mkhc Zpz_sc00028.1.g00350.1.am.mk Zpz_sc00161.1.g00290.1.sm.mk Zpz_sc01111.1.g00030.1.am.mk Zpz_sc01579.1.g00090.1.sm.mkhc Zpz_sc00201.1.g00220.1.sm.mk Zpz_sc02694.1.g00010.1.sm.mk Zpz_sc03722.1.g00010.1.am.mk Zpz_sc01026.1.g00220.1.sm.mkhc Zpz_sc00002.1.g01780.1.sm.mk Zpz_sc00745.1.g00260.1.am.mkhc Zpz_sc00140.1.g00300.1.sm.mkhc Zpz_sc00155.1.g00280.1.sm.mkhc Zpz_sc00234.1.g00450.1.sm.mk Zpz_sc03255.1.g00020.1.am.mk
Zpz_sc01457.1.g00060.1.sm.mkhc Zpz_sc00811.1.g00150.1.sm.mk Zpz_sc01220.1.g00210.1.sm.mk Zpz_sc04654.1.g00010.1.sm.mk Zpz_sc00259.1.g00080.1.sm.mk Zpz_sc01539.1.g00070.1.sm.mkhc Zpz_sc01455.1.g00100.1.am.mk Zpz_sc04540.1.g00020.1.am.mkhc Zpz_sc00030.1.g00250.1.sm.mkhc Zpz_sc01785.1.g00130.1.sm.mkhc Zpz_sc00002.1.g00780.1.sm.mkhc Zpz_sc00055.1.g00400.1.am.mk Zpz_sc03200.1.g00030.1.sm.mkhc Zpz_sc00796.1.g00130.1.sm.mkhc Zpz_sc01871.1.g00110.1.sm.mkhc Zpz_sc01196.1.g00170.1.sm.mk Zpz_sc00410.1.g00010.1.sm.mk Zpz_sc02361.1.g00080.1.sm.mk Zpz_sc00712.1.g00280.1.sm.mk Zpz_sc00028.1.g00040.1.am.mk Zpz_sc00292.1.g00200.1.sm.mkhc Zpz_sc02664.1.g00020.1.sm.mk Zpz_sc00001.1.g01160.1.sm.mkhc Zpz_sc00004.1.g00330.1.sm.mkhc Zpz_sc01933.1.g00080.1.sm.mk
Zpz_sc00939.1.g00220.1.sm.mk Zpz_sc02153.1.g00020.1.sm.mk Zpz_sc05115.1.g00020.1.sm.mkhc Zpz_sc00684.1.g00040.1.am.mkhc Zpz_sc03290.1.g00050.1.sm.mk Zpz_sc00095.1.g00350.1.sm.mkhc Zpz_sc01916.1.g00080.1.am.mk Zpz_sc00905.1.g00140.1.sm.mkhc Zpz_sc00062.1.g00520.1.sm.mkhc Zpz_sc02410.1.g00080.1.sm.mkhc Zpz_sc02636.1.g00080.1.sm.mkhc Zpz_sc04115.1.g00010.1.am.mkhc Zpz_sc00040.1.g00330.1.sm.mk Zpz_sc00907.1.g00030.1.sm.mkhc Zpz_sc00119.1.g00040.1.sm.mk Zpz_sc01485.1.g00170.1.am.mk Zpz_sc02732.1.g00100.1.am.mk Zpz_sc02763.1.g00090.1.sm.mk Zpz_sc02919.1.g00070.1.sm.mk Zpz_sc00926.1.g00100.1.sm.mkhc Zpz_sc00080.1.g00210.1.sm.mkhc Zpz_sc03214.1.g00050.1.sm.mkhc Zpz_sc01037.1.g00020.1.am.mk Zpz_sc00377.1.g00330.1.sm.mkhc Zpz_sc00941.1.g00100.1.sm.mkhc
Zpz_sc00017.1.g00460.1.sm.mk Zpz_sc00472.1.g00140.1.am.mk Zpz_sc00377.1.g00090.1.sm.mkhc Zpz_sc02996.1.g00090.1.am.mk Zpz_sc00386.1.g00120.1.sm.mk Zpz_sc00060.1.g00870.1.sm.mk Zpz_sc01482.1.g00130.1.am.mkhc Zpz_sc01819.1.g00090.1.sm.mk Zpz_sc00373.1.g00130.1.sm.mk Zpz_sc01408.1.g00090.1.am.mk Zpz_sc02370.1.g00050.1.sm.mkhc Zpz_sc03839.1.g00040.1.sm.mkhc Zpz_sc01011.1.g00060.1.am.mk Zpz_sc02588.1.g00050.1.sm.mkhc Zpz_sc01525.1.g00170.1.sm.mkhc Zpz_sc00034.1.g00640.1.sm.mkhc Zpz_sc00391.1.g00220.1.am.mk Zpz_sc00090.1.g00640.1.sm.mkhc Zpz_sc00951.1.g00130.1.sm.mkhc Zpz_sc00345.1.g00090.1.sm.mkhc Zpz_sc01047.1.g00060.1.sm.mkhc Zpz_sc02617.1.g00080.1.am.mk Zpz_sc00647.1.g00090.1.am.mk Zpz_sc03306.1.g00070.1.am.mk Zpz_sc00301.1.g00080.1.am.mkhc
Zpz_sc02457.1.g00080.1.am.mk Zpz_sc00371.1.g00050.1.sm.mkhc Zpz_sc02220.1.g00010.1.am.mk Zpz_sc00277.1.g00140.1.am.mkhc Zpz_sc00493.1.g00050.1.am.mk Zpz_sc01862.1.g00070.1.sm.mkhc Zpz_sc00242.1.g00060.1.am.mkhc Zpz_sc01119.1.g00030.1.sm.mkhc Zpz_sc00918.1.g00090.1.am.mk Zpz_sc02991.1.g00020.1.sm.mkhc Zpz_sc00097.1.g00270.1.sm.mkhc Zpz_sc01591.1.g00130.1.sm.mkhc Zpz_sc04464.1.g00040.1.sm.mkhc Zpz_sc05130.1.g00020.1.am.mk Zpz_sc00027.1.g00080.1.sm.mkhc Zpz_sc02713.1.g00040.1.am.mk Zpz_sc00148.1.g00130.1.sm.mk Zpz_sc00426.1.g00330.1.sm.mk Zpz_sc00096.1.g00070.1.am.mk Zpz_sc00337.1.g00140.1.sm.mk Zpz_sc00074.1.g00040.1.sm.mk Zpz_sc00045.1.g00180.1.sm.mk Zpz_sc00509.1.g00260.1.sm.mkhc Zpz_sc00665.1.g00290.1.sm.mkhc Zpz_sc00210.1.g00190.1.sm.mkhc
Zpz_sc00187.1.g00120.1.sm.mk Zpz_sc03197.1.g00030.1.am.mk Zpz_sc00153.1.g00070.1.sm.mkhc Zpz_sc00107.1.g00470.1.sm.mkhc Zpz_sc00171.1.g00640.1.sm.mkhc Zpz_sc00689.1.g00040.1.sm.mkhc Zpz_sc00213.1.g00020.1.am.mk Zpz_sc03062.1.g00030.1.sm.mk Zpz_sc00245.1.g00140.1.sm.mkhc Zpz_sc00134.1.g00520.1.sm.mkhc Zpz_sc02986.1.g00020.1.sm.mkhc Zpz_sc00397.1.g00010.1.sm.mkhc Zpz_sc00014.1.g00700.1.sm.mkhc Zpz_sc00357.1.g00200.1.sm.mk Zpz_sc02057.1.g00090.1.sm.mkhc Zpz_sc00072.1.g00250.1.sm.mkhc Zpz_sc02416.1.g00020.1.sm.mkhc Zpz_sc03613.1.g00020.1.sm.mk Zpz_sc00029.1.g00010.1.sm.mk Zpz_sc00013.1.g00710.1.sm.mkhc Zpz_sc01282.1.g00030.1.sm.mk Zpz_sc00194.1.g00120.1.sm.mk Zpz_sc01143.1.g00060.1.am.mk Zpz_sc00371.1.g00340.1.am.mkhc Zpz_sc00095.1.g00480.1.am.mk
Zpz_sc03881.1.g00050.1.sm.mkhc Zpz_sc00242.1.g00180.1.am.mk Zpz_sc00035.1.g00030.1.am.mk Zpz_sc00169.1.g00110.1.sm.mkhc Zpz_sc00167.1.g00030.1.sm.mkhc Zpz_sc01596.1.g00110.1.am.mk Zpz_sc02676.1.g00060.1.am.mkhc Zpz_sc00518.1.g00080.1.sm.mkhc Zpz_sc01603.1.g00100.1.am.mk Zpz_sc00047.1.g00260.1.sm.mk Zpz_sc00246.1.g00240.1.am.mk Zpz_sc00310.1.g00290.1.sm.mkhc Zpz_sc00483.1.g00020.1.sm.mk Zpz_sc00989.1.g00010.1.am.mk Zpz_sc00919.1.g00010.1.am.mk Zpz_sc00713.1.g00230.1.am.mk Zpz_sc00521.1.g00150.1.sm.mk Zpz_sc01189.1.g00220.1.am.mk Zpz_sc00357.1.g00230.1.sm.mk Zpz_sc00238.1.g00370.1.sm.mkhc Zpz_sc00001.1.g00880.1.sm.mk Zpz_sc01068.1.g00070.1.am.mk Zpz_sc01076.1.g00110.1.sm.mkhc Zpz_sc01154.1.g00020.1.sm.mkhc Zpz_sc00499.1.g00250.1.am.mkhc
Zpz_sc00628.1.g00300.1.am.mk Zpz_sc00210.1.g00500.1.am.mk Zpz_sc00403.1.g00020.1.sm.mkhc Zpz_sc01305.1.g00210.1.sm.mkhc Zpz_sc02741.1.g00060.1.sm.mkhc Zpz_sc00017.1.g01270.1.sm.mkhc Zpz_sc00381.1.g00280.1.sm.mkhc Zpz_sc00765.1.g00170.1.sm.mkhc Zpz_sc00157.1.g00630.1.am.mkhc Zpz_sc03151.1.g00020.1.sm.mkhc Zpz_sc00016.1.g00150.1.sm.mk Zpz_sc00674.1.g00020.1.sm.mk Zpz_sc02239.1.g00060.1.am.mkhc Zpz_sc00146.1.g00410.1.sm.mkhc Zpz_sc01554.1.g00070.1.am.mkhc Zpz_sc01709.1.g00040.1.am.mk Zpz_sc00385.1.g00030.1.sm.mkhc Zpz_sc01255.1.g00010.1.am.mk Zpz_sc00141.1.g00450.1.am.mk Zpz_sc04592.1.g00020.1.sm.mkhc Zpz_sc02809.1.g00050.1.sm.mkhc Zpz_sc00181.1.g00270.1.sm.mkhc Zpz_sc00001.1.g02650.1.sm.mkhc Zpz_sc03961.1.g00040.1.am.mk Zpz_sc01727.1.g00090.1.am.mk
Zpz_sc00778.1.g00140.1.sm.mkhc Zpz_sc00110.1.g00560.1.sm.mkhc Zpz_sc02768.1.g00050.1.sm.mk Zpz_sc00370.1.g00250.1.am.mk Zpz_sc02386.1.g00020.1.sm.mkhc Zpz_sc00336.1.g00150.1.sm.mkhc Zpz_sc00196.1.g00270.1.sm.mkhc Zpz_sc00979.1.g00160.1.sm.mk Zpz_sc02692.1.g00050.1.sm.mkhc Zpz_sc02026.1.g00070.1.am.mkhc Zpz_sc00730.1.g00270.1.am.mk Zpz_sc02054.1.g00050.1.sm.mk Zpz_sc00843.1.g00240.1.am.mkhc Zpz_sc00497.1.g00120.1.sm.mkhc Zpz_sc04110.1.g00040.1.am.mkhc Zpz_sc00420.1.g00180.1.sm.mk Zpz_sc00142.1.g00060.1.sm.mkhc Zpz_sc00780.1.g00030.1.am.mk Zpz_sc02334.1.g00020.1.sm.mkhc Zpz_sc00031.1.g00770.1.sm.mk Zpz_sc00111.1.g00110.1.sm.mkhc Zpz_sc01370.1.g00080.1.sm.mkhc Zpz_sc00143.1.g00560.1.sm.mk Zpz_sc00461.1.g00240.1.am.mk Zpz_sc02358.1.g00040.1.am.mk
Zpz_sc02089.1.g00060.1.sm.mk Zpz_sc00090.1.g00190.1.am.mk Zpz_sc01112.1.g00270.1.am.mk Zpz_sc00773.1.g00150.1.sm.mkhc Zpz_sc01489.1.g00200.1.am.mk Zpz_sc00765.1.g00080.1.es.mkhc Zpz_sc01711.1.g00050.1.sm.mk Zpz_sc01337.1.g00160.1.sm.mk Zpz_sc00586.1.g00020.1.sm.mkhc Zpz_sc01485.1.g00110.1.sm.mkhc Zpz_sc00800.1.g00110.1.am.mk Zpz_sc01431.1.g00200.1.sm.mkhc Zpz_sc01245.1.g00100.1.am.mk Zpz_sc00079.1.g00610.1.sm.mk Zpz_sc02333.1.g00040.1.sm.mkhc Zpz_sc00181.1.g00480.1.sm.mkhc Zpz_sc01368.1.g00140.1.sm.mkhc Zpz_sc00003.1.g00590.1.sm.mk Zpz_sc00031.1.g00070.1.sm.mk Zpz_sc01402.1.g00010.1.am.mk Zpz_sc01751.1.g00010.1.sm.mkhc Zpz_sc03260.1.g00010.1.sm.mkhc Zpz_sc02612.1.g00090.1.am.mk Zpz_sc00086.1.g00080.1.sm.mk Zpz_sc01547.1.g00190.1.am.mk
Zpz_sc00208.1.g00140.1.sm.mk Zpz_sc00841.1.g00070.1.sm.mkhc Zpz_sc02606.1.g00030.1.am.mkhc Zpz_sc00001.1.g02010.1.sm.mkhc Zpz_sc01370.1.g00090.1.sm.mkhc Zpz_sc03563.1.g00060.1.am.mk Zpz_sc00013.1.g00020.1.sm.mkhc Zpz_sc00117.1.g00060.1.am.mk Zpz_sc01027.1.g00060.1.am.mk Zpz_sc00036.1.g00750.1.sm.mkhc Zpz_sc01948.1.g00010.1.sm.mk Zpz_sc01299.1.g00170.1.sm.mk Zpz_sc01486.1.g00010.1.sm.mkhc Zpz_sc00077.1.g00130.1.sm.mk Zpz_sc00539.1.g00280.1.am.mk Zpz_sc00717.1.g00240.1.sm.mkhc Zpz_sc00164.1.g00400.1.am.mk Zpz_sc00954.1.g00020.1.am.mk Zpz_sc00018.1.g00570.1.am.mk Zpz_sc00039.1.g00180.1.am.mkhc Zpz_sc02860.1.g00070.1.am.mk Zpz_sc00341.1.g00380.1.am.mkhc Zpz_sc02985.1.g00040.1.am.mk Zpz_sc00370.1.g00240.1.am.mk Zpz_sc01256.1.g00160.1.sm.mkhc
Zpz_sc00394.1.g00150.1.sm.mkhc Zpz_sc02932.1.g00030.1.sm.mk Zpz_sc00358.1.g00420.1.es.mkhc Zpz_sc00003.1.g01110.1.am.mkhc Zpz_sc00006.1.g00530.1.am.mk Zpz_sc02471.1.g00020.1.es.mkhc Zpz_sc03057.1.g00020.1.sm.mkhc Zpz_sc02344.1.g00010.1.am.mk Zpz_sc00274.1.g00010.1.am.mk Zpz_sc01796.1.g00130.1.sm.mkhc Zpz_sc03556.1.g00020.1.am.mk Zpz_sc00802.1.g00130.1.sm.mk Zpz_sc00258.1.g00470.1.sm.mk Zpz_sc00746.1.g00220.1.am.mk Zpz_sc00792.1.g00020.1.am.mk Zpz_sc02202.1.g00040.1.sm.mkhc Zpz_sc00097.1.g00070.1.am.mk Zpz_sc02550.1.g00010.1.sm.mkhc Zpz_sc00598.1.g00110.1.sm.mk Zpz_sc00039.1.g00250.1.am.mk Zpz_sc04414.1.g00030.1.sm.mkhc Zpz_sc00277.1.g00390.1.sm.mkhc Zpz_sc01928.1.g00010.1.sm.mk Zpz_sc01221.1.g00170.1.am.mk Zpz_sc04088.1.g00060.1.sm.mk
Zpz_sc00361.1.g00320.1.am.mk Zpz_sc00004.1.g00690.1.sm.mk Zpz_sc01749.1.g00060.1.am.mk Zpz_sc01740.1.g00110.1.sm.mk Zpz_sc00713.1.g00270.1.am.mk Zpz_sc00292.1.g00030.1.sm.mkhc Zpz_sc01972.1.g00080.1.sm.mk Zpz_sc01241.1.g00050.1.sm.mk Zpz_sc01986.1.g00040.1.am.mkhc Zpz_sc00014.1.g00180.1.sm.mk Zpz_sc02072.1.g00100.1.sm.mkhc Zpz_sc00291.1.g00220.1.sm.mk Zpz_sc01322.1.g00210.1.am.mk Zpz_sc01294.1.g00040.1.sm.mkhc Zpz_sc00671.1.g00140.1.sm.mkhc Zpz_sc02207.1.g00080.1.am.mk Zpz_sc01926.1.g00050.1.am.mk Zpz_sc00016.1.g01050.1.am.mk Zpz_sc00182.1.g00010.1.am.mkhc Zpz_sc00906.1.g00020.1.sm.mk Zpz_sc00365.1.g00030.1.sm.mkhc Zpz_sc00395.1.g00400.1.sm.mkhc Zpz_sc00253.1.g00320.1.sm.mkhc Zpz_sc02473.1.g00050.1.am.mk Zpz_sc00026.1.g00510.1.sm.mk
Zpz_sc02894.1.g00080.1.am.mk Zpz_sc00472.1.g00410.1.sm.mk Zpz_sc00395.1.g00140.1.am.mk Zpz_sc00045.1.g00580.1.am.mk Zpz_sc00013.1.g01150.1.am.mk Zpz_sc00158.1.g00630.1.sm.mk Zpz_sc01070.1.g00100.1.sm.mkhc Zpz_sc00843.1.g00130.1.am.mk Zpz_sc03098.1.g00050.1.am.mkhc Zpz_sc00035.1.g00430.1.sm.mkhc Zpz_sc01251.1.g00130.1.sm.mkhc Zpz_sc00171.1.g00200.1.sm.mkhc Zpz_sc00137.1.g00410.1.am.mk Zpz_sc01660.1.g00030.1.sm.mkhc Zpz_sc01339.1.g00120.1.sm.mkhc Zpz_sc00414.1.g00360.1.sm.mkhc Zpz_sc02898.1.g00050.1.am.mk Zpz_sc00008.1.g01430.1.sm.mkhc Zpz_sc02839.1.g00080.1.sm.mkhc Zpz_sc03258.1.g00080.1.sm.mk Zpz_sc00537.1.g00200.1.am.mk Zpz_sc02259.1.g00040.1.am.mk Zpz_sc02395.1.g00010.1.am.mk Zpz_sc02047.1.g00030.1.sm.mkhc Zpz_sc01115.1.g00240.1.am.mk
Zpz_sc01843.1.g00080.1.am.mk Zpz_sc02709.1.g00030.1.sm.mkhc Zpz_sc00165.1.g00520.1.am.mk Zpz_sc00243.1.g00040.1.sm.mk Zpz_sc00316.1.g00160.1.am.mkhc Zpz_sc01241.1.g00070.1.am.mk Zpz_sc02978.1.g00090.1.am.mk Zpz_sc00046.1.g00210.1.am.mk Zpz_sc02970.1.g00020.1.sm.mkhc Zpz_sc00360.1.g00020.1.am.mk Zpz_sc00232.1.g00120.1.am.mk Zpz_sc00855.1.g00150.1.sm.mk Zpz_sc00001.1.g01810.1.sm.mk Zpz_sc01677.1.g00080.1.sm.mk Zpz_sc00033.1.g00740.1.am.mk Zpz_sc00772.1.g00010.1.am.mk Zpz_sc04401.1.g00050.1.am.mk Zpz_sc00043.1.g00480.1.sm.mk Zpz_sc00001.1.g02490.1.sm.mk Zpz_sc02804.1.g00160.1.sm.mkhc Zpz_sc03066.1.g00060.1.sm.mkhc Zpz_sc00002.1.g00230.1.sm.mkhc Zpz_sc00057.1.g00080.1.am.mk Zpz_sc01511.1.g00010.1.am.mk Zpz_sc00746.1.g00140.1.am.mk
Zpz_sc01272.1.g00220.1.sm.mk Zpz_sc00917.1.g00080.1.am.mk Zpz_sc00046.1.g00240.1.am.mk Zpz_sc02676.1.g00010.1.am.mk Zpz_sc00928.1.g00100.1.am.mkhc Zpz_sc00108.1.g00480.1.am.mk Zpz_sc03698.1.g00010.1.sm.mkhc Zpz_sc00001.1.g01340.1.am.mk Zpz_sc00889.1.g00050.1.am.mk Zpz_sc01720.1.g00140.1.sm.mkhc Zpz_sc00024.1.g00480.1.am.mkhc Zpz_sc01101.1.g00050.1.am.mk Zpz_sc00172.1.g00540.1.sm.mkhc Zpz_sc01022.1.g00070.1.am.mk Zpz_sc01829.1.g00070.1.sm.mkhc Zpz_sc01678.1.g00100.1.sm.mk Zpz_sc00090.1.g00380.1.sm.mkhc Zpz_sc00552.1.g00100.1.sm.mk Zpz_sc00865.1.g00080.1.sm.mkhc Zpz_sc02772.1.g00030.1.sm.mkhc Zpz_sc01957.1.g00040.1.sm.mk Zpz_sc00174.1.g00620.1.sm.mkhc Zpz_sc01897.1.g00050.1.sm.mk Zpz_sc01158.1.g00180.1.sm.mkhc Zpz_sc00206.1.g00440.1.sm.mk
Zpz_sc00395.1.g00030.1.am.mk Zpz_sc00495.1.g00210.1.am.mk Zpz_sc02189.1.g00070.1.sm.mkhc Zpz_sc01055.1.g00200.1.sm.mkhc Zpz_sc02359.1.g00090.1.am.mk Zpz_sc02860.1.g00050.1.sm.mk Zpz_sc00004.1.g00220.1.sm.mkhc Zpz_sc01883.1.g00040.1.sm.mk Zpz_sc03288.1.g00030.1.am.mk Zpz_sc00057.1.g00090.1.am.mk Zpz_sc00406.1.g00440.1.sm.mkhc Zpz_sc00068.1.g00120.1.sm.mk Zpz_sc04497.1.g00010.1.sm.mkhc Zpz_sc01882.1.g00100.1.sm.mkhc Zpz_sc04639.1.g00050.1.sm.mkhc Zpz_sc00636.1.g00090.1.sm.mk Zpz_sc00881.1.g00060.1.sm.mk Zpz_sc01827.1.g00090.1.sm.mkhc Zpz_sc01482.1.g00090.1.sm.mk Zpz_sc02033.1.g00040.1.am.mkhc Zpz_sc00703.1.g00290.1.es.mkhc Zpz_sc00923.1.g00210.1.sm.mkhc Zpz_sc03594.1.g00010.1.am.mk Zpz_sc01730.1.g00100.1.sm.mk Zpz_sc03246.1.g00050.1.am.mk
Zpz_sc03823.1.g00020.1.sm.mkhc Zpz_sc03070.1.g00070.1.sm.mkhc Zpz_sc02117.1.g00170.1.am.mk Zpz_sc02220.1.g00020.1.sm.mk Zpz_sc00888.1.g00170.1.am.mkhc Zpz_sc04215.1.g00050.1.am.mk Zpz_sc04589.1.g00010.1.sm.mkhc Zpz_sc00084.1.g00420.1.am.mk Zpz_sc00526.1.g00310.1.am.mk Zpz_sc00498.1.g00090.1.am.mk Zpz_sc01662.1.g00160.1.sm.mk Zpz_sc03725.1.g00010.1.sm.mk Zpz_sc00206.1.g00200.1.am.mk Zpz_sc01681.1.g00130.1.sm.mkhc Zpz_sc03008.1.g00010.1.sm.mk Zpz_sc01440.1.g00030.1.sm.mk Zpz_sc01477.1.g00020.1.sm.mkhc Zpz_sc01369.1.g00040.1.am.mkhc Zpz_sc01401.1.g00020.1.am.mkhc Zpz_sc01714.1.g00120.1.am.mk Zpz_sc03298.1.g00040.1.sm.mk Zpz_sc02986.1.g00010.1.sm.mk Zpz_sc01860.1.g00110.1.sm.mk Zpz_sc04567.1.g00060.1.am.mk Zpz_sc00621.1.g00160.1.am.mk
Zpz_sc01266.1.g00190.1.am.mk Zpz_sc00015.1.g00710.1.am.mkhc Zpz_sc00050.1.g00760.1.am.mk Zpz_sc00006.1.g00370.1.sm.mk Zpz_sc00609.1.g00260.1.sm.mkhc Zpz_sc02497.1.g00100.1.am.mk Zpz_sc01271.1.g00260.1.sm.mkhc Zpz_sc01776.1.g00060.1.sm.mkhc Zpz_sc01977.1.g00020.1.am.mk Zpz_sc00004.1.g01630.1.sm.mkhc Zpz_sc00001.1.g02480.1.am.mk Zpz_sc00015.1.g00570.1.sm.mkhc Zpz_sc00161.1.g00300.1.sm.mkhc Zpz_sc01861.1.g00040.1.am.mk Zpz_sc00084.1.g00330.1.sm.mk Zpz_sc02237.1.g00040.1.sm.mkhc Zpz_sc00187.1.g00690.1.sm.mk Zpz_sc03520.1.g00060.1.am.mk Zpz_sc01721.1.g00150.1.am.mk Zpz_sc00379.1.g00260.1.am.mk Zpz_sc01159.1.g00020.1.am.mk Zpz_sc04109.1.g00040.1.am.mk Zpz_sc00111.1.g00290.1.sm.mk Zpz_sc02794.1.g00070.1.am.mk Zpz_sc03825.1.g00040.1.sm.mkhc
Zpz_sc00339.1.g00340.1.sm.mkhc Zpz_sc01618.1.g00190.1.sm.mkhc Zpz_sc03028.1.g00080.1.am.mkhc Zpz_sc02003.1.g00120.1.sm.mkhc Zpz_sc00484.1.g00110.1.sm.mk Zpz_sc01893.1.g00140.1.am.mk Zpz_sc01484.1.g00130.1.sm.mk Zpz_sc01164.1.g00150.1.sm.mkhc Zpz_sc02964.1.g00020.1.am.mk Zpz_sc00652.1.g00300.1.am.mk Zpz_sc00915.1.g00260.1.sm.mkhc Zpz_sc00831.1.g00060.1.sm.mkhc Zpz_sc02705.1.g00080.1.sm.mkhc Zpz_sc00889.1.g00090.1.sm.mkhc Zpz_sc01722.1.g00040.1.sm.mkhc Zpz_sc01084.1.g00070.1.am.mk Zpz_sc03412.1.g00010.1.am.mk Zpz_sc03352.1.g00020.1.sm.mkhc Zpz_sc01603.1.g00080.1.am.mk Zpz_sc02080.1.g00060.1.sm.mkhc Zpz_sc04056.1.g00030.1.am.mk Zpz_sc00530.1.g00310.1.sm.mkhc Zpz_sc00022.1.g00510.1.sm.mkhc Zpz_sc01526.1.g00150.1.am.mk Zpz_sc03188.1.g00050.1.am.mk
